# Cell cycle organisation > organelle division > mitochondrion and peroxisome division > PEX11-repression factor (FHA3)

Organism: Cucumis sativus L.
Source: MapMan bin assignment (PLAZA 5.0)

Genes assigned to this bin (1):
- CsaV3_3G012480

Identifier: 13.6.2.6
Parent bin: Cell cycle organisation > organelle division > mitochondrion and peroxisome division
